7,8-dihydroneopterin triphosphate biosynthesis in Novipirellula herctigrandis

Class: Cofactor biosynthesis. Proteins placed by automatic annotation (unreviewed entries).

Sub-pathway: 7,8-dihydroneopterin triphosphate from GTP
Step 1 of 1: GTP cyclohydrolase I (EC 3.5.4.16). Genes: folE (CA13_62870, A0A5C5ZCC5)
  GTP + H2O = 7,8-dihydroneopterin 3'-triphosphate + formate + H(+) [RHEA:17473]
